A KEGG organism pathway
Organism: Meriones unguiculatus (Mongolian gerbil) (Eukaryotes > Animals > Mammals > Rodents)
Projected from a reference pathway through KEGG orthologs, so not all of it need apply to this organism.

Interactions and regulation (reference wiring, genes placed by orthology)
Key: -> activation, -| inhibition, => induced expression, =| repressed expression, --- binding, -+- dissociation, ..> indirect effect, -/- lost interaction, ... state change.
Egf -> Egfr; the complex of Erbb2 + Egfr; the complex of Egfr + Erbb3
the complex of Erbb2 + Egfr -> Jak1/Jak2; Src; Gab1; Plcg1/Plcg2; Shc1 group (Shc1, Shc2, Shc3, Shc4)
Src -> Stat3 (phosphorylation)
Jak1/Jak2 -> Stat3 (phosphorylation)
Stat3 --- Stat3
Gab1 -> Pik3cb group (Pik3cb, Pik3ca, Pik3cd, Pik3r2, Pik3r1, Pik3r3)
Pik3cb group -> Phosphatidylinositol-3,4,5-trisphosphate
Phosphatidylinositol-3,4,5-trisphosphate -> Akt2/Akt1/Akt3
Akt2/Akt1/Akt3 -> Mtor (phosphorylation)
Akt2/Akt1/Akt3 -| Bad; Gsk3b; Foxo3 (phosphorylation)
Foxo3 => Bcl2l11
Mtor -> Rps6kb1/Rps6kb2 (phosphorylation)
Mtor -| Eif4ebp1 (phosphorylation)
Rps6kb1/Rps6kb2 -> Rps6 group (Rps6, 110565807 [RP-S6e], 132649468 [RP-S6e], 132652364 [RP-S6e])
Eif4ebp1 -| Eif4e1b/Eif4e2/Eif4e
Shc1 group -> Grb2
Grb2 -> Sos1/Sos2
Sos1/Sos2 -> Hras group (Hras, Kras, Nras, 110544642 [NRAS])
Hras group -> Braf/Raf1/Araf
Braf/Raf1/Araf -> Map2k1/Map2k2 (phosphorylation)
Map2k1/Map2k2 -> Mapk3/Mapk1 (phosphorylation)
Mapk3/Mapk1 -| Bcl2l11 (phosphorylation)
Bcl2l11 -> Bax
Bcl2l11 -| Bcl2l1; Bcl2
Bcl2l1 -| Bax
Bcl2 -| Bax
Plcg1/Plcg2 -> Diacylglycerol
Diacylglycerol -> Prkca/Prkcb/Prkcg
Prkca/Prkcb/Prkcg -> Braf/Raf1/Araf (indirect effect)
Egfr -> Jak1/Jak2; Src; Gab1; Plcg1/Plcg2; Shc1 group
the complex of Egfr + Erbb3 -> Jak1/Jak2; Src; Gab1; Plcg1/Plcg2; Shc1 group
Tgfa -> Egfr; the complex of Erbb2 + Egfr; the complex of Egfr + Erbb3
Gefitinib (JP19/USAN/INN) -| Egfr (missing interaction)
Erlotinib (INN) -| Egfr (missing interaction)
Nrg1/Nrg2 -> the complex of Egfr + Erbb3; the complex of Erbb3 + Erbb2
the complex of Erbb3 + Erbb2 -> Jak1/Jak2; Src; Gab1; Plcg1/Plcg2; Shc1 group
Pten -| Phosphatidylinositol-3,4,5-trisphosphate (missing interaction)
Hgf -> the complex of Met + Erbb3; Met
Met -> Erbb3 (phosphorylation)
Met -> Jak1/Jak2; Src; Gab1; Plcg1/Plcg2; Shc1 group
the complex of Met + Erbb3 -> Jak1/Jak2; Src; Gab1; Plcg1/Plcg2; Shc1 group
Igf1 -> Igf1r
Igf1r -> Jak1/Jak2; Src; Gab1; Plcg1/Plcg2; Shc1 group
Vegfa -> Kdr
Kdr -> Jak1/Jak2; Src; Gab1; Plcg1/Plcg2; Shc1 group
Pdgfa group (Pdgfa, Pdgfb, Pdgfd, Pdgfc) -> Pdgfra/Pdgfrb
Pdgfra/Pdgfrb -> Jak1/Jak2; Src; Gab1; Plcg1/Plcg2; Shc1 group
Nf1 -| Hras group (missing interaction)
Fgf2 -> Fgfr2/Fgfr3
Fgfr2/Fgfr3 -> Jak1/Jak2; Src; Gab1; Plcg1/Plcg2; Shc1 group
Gas6 -> Axl
Axl -> Jak1/Jak2; Src; Gab1; Plcg1/Plcg2; Shc1 group
Il6 -> Il6r
Il6r -> Jak1/Jak2; Src; Gab1; Plcg1/Plcg2; Shc1 group

Genes
Pik3cb (110548394): phosphatidylinositol 4,5-bisphosphate 3-kinase catalytic subunit beta isoform isoform X1 [K00922; EC 2.7.1.153]
Pik3ca (110556252): phosphatidylinositol 4,5-bisphosphate 3-kinase catalytic subunit alpha isoform [K00922; EC 2.7.1.153]
Pik3cd (110565112): phosphatidylinositol 4,5-bisphosphate 3-kinase catalytic subunit delta isoform isoform X1 [K00922; EC 2.7.1.153]
Pten (110561175): phosphatidylinositol 3,4,5-trisphosphate 3-phosphatase and dual-specificity protein phosphatase PTEN [K01110; EC 3.1.3.16, 3.1.3.48, 3.1.3.67]
Plcg1 (110552794): 1-phosphatidylinositol 4,5-bisphosphate phosphodiesterase gamma-1 isoform X1 [K01116; EC 3.1.4.11]
Bad (110551603): bcl2-associated agonist of cell death isoform X1 [K02158]
Bax (110560658): apoptosis regulator BAX isoform X1 [K02159]
Bcl2 (110557800): apoptosis regulator Bcl-2 [K02161]
Pik3r2 (110549145): phosphatidylinositol 3-kinase regulatory subunit beta [K02649]
Pik3r1 (110553683): phosphatidylinositol 3-kinase regulatory subunit alpha isoform X1 [K02649]
Pik3r3 (110563512): phosphatidylinositol 3-kinase regulatory subunit gamma isoform X1 [K02649]
Prkca (110555335): protein kinase C alpha type [K02677; EC 2.7.11.13]
Hras (110553931): GTPase HRas isoform X1 [K02833]
Rps6 (110556144): small ribosomal subunit protein eS6 [K02991]
110565807: small subunit ribosomal protein S6e [K02991]
132649468: small subunit ribosomal protein S6e [K02991]
132652364: small subunit ribosomal protein S6e [K02991]
Gsk3b (110555390): glycogen synthase kinase-3 beta isoform X4 [K03083; EC 2.7.11.26]
Sos1 (110547073): son of sevenless homolog 1 isoform X1 [K03099]
Sos2 (110556913): son of sevenless homolog 2 isoform X1 [K03099]
Eif4e1b (110549781): LOW QUALITY PROTEIN: eukaryotic translation initiation factor 4E type 1B [K03259]
Eif4e2 (110552948): eukaryotic translation initiation factor 4E type 2 isoform X1 [K03259]
Eif4e (110555572): eukaryotic translation initiation factor 4E [K03259]
Egf (110553196): pro-epidermal growth factor [K04357]
Pdgfa (110550699): platelet-derived growth factor subunit A isoform X3 [K04359]
Egfr (110539539): epidermal growth factor receptor [K04361; EC 2.7.10.1]
Pdgfra (110558105): platelet-derived growth factor receptor alpha [K04363; EC 2.7.10.1]
Grb2 (110547825): growth factor receptor-bound protein 2 [K04364]
Braf (110545779): serine/threonine-protein kinase B-raf isoform X8 [K04365; EC 2.7.11.1]
Raf1 (110550814): RAF proto-oncogene serine/threonine-protein kinase isoform X2 [K04366; EC 2.7.11.1]
Map2k1 (110559000): dual specificity mitogen-activated protein kinase kinase 1 [K04368; EC 2.7.12.2]
Map2k2 (110555605): dual specificity mitogen-activated protein kinase kinase 2 isoform X1 [K04369; EC 2.7.12.2]
Mapk3 (110547978): mitogen-activated protein kinase 3 [K04371; EC 2.7.11.24]
Mapk1 (110553796): mitogen-activated protein kinase 1 isoform X2 [K04371; EC 2.7.11.24]
Jak2 (110547004): tyrosine-protein kinase JAK2 [K04447; EC 2.7.10.2]
Akt2 (110556719): RAC-beta serine/threonine-protein kinase isoform X1 [K04456; EC 2.7.11.1]
Akt1 (110558966): RAC-alpha serine/threonine-protein kinase [K04456; EC 2.7.11.1]
Akt3 (110564898): RAC-gamma serine/threonine-protein kinase isoform X1 [K04456; EC 2.7.11.1]
Bcl2l1 (110550083): bcl-2-like protein 1 isoform X1 [K04570]
Rps6kb1 (110553742): ribosomal protein S6 kinase beta-1 isoform X1 [K04688; EC 2.7.11.1]
Rps6kb2 (110560360): ribosomal protein S6 kinase beta-2 isoform X1 [K04688; EC 2.7.11.1]
Stat3 (110550916): signal transducer and activator of transcription 3 isoform X1 [K04692]
Il6r (110554248): interleukin 6 receptor [K05055]
Erbb2 (110562952): receptor tyrosine-protein kinase erbB-2 [K05083; EC 2.7.10.1]
Erbb3 (110559383): receptor tyrosine-protein kinase erbB-3 [K05084; EC 2.7.10.1]
Igf1r (110547261): insulin-like growth factor 1 receptor isoform X1 [K05087; EC 2.7.10.1]
Pdgfrb (110546695): platelet-derived growth factor receptor beta [K05089; EC 2.7.10.1]
Fgfr2 (110554946): fibroblast growth factor receptor 2 isoform X3 [K05093; EC 2.7.10.1]
Fgfr3 (110557305): fibroblast growth factor receptor 3 isoform X1 [K05094; EC 2.7.10.1]
Kdr (110556944): vascular endothelial growth factor receptor 2 [K05098; EC 2.7.10.1]
Met (110558703): hepatocyte growth factor receptor [K05099; EC 2.7.10.1]
Axl (110561190): tyrosine-protein kinase receptor UFO isoform X1 [K05115; EC 2.7.10.1]
Il6 (110539463): interleukin-6 [K05405]
Vegfa (110550366): vascular endothelial growth factor A, long form isoform X3 [K05448]
Pdgfd (110540260): platelet-derived growth factor D isoform X1 [K05450]
Pdgfc (110542507): platelet-derived growth factor C isoform X1 [K05450]
Nrg1 (110549818): pro-neuregulin-1, membrane-bound isoform isoform X1 [K05455]
Nrg2 (110564250): pro-neuregulin-2, membrane-bound isoform isoform X1 [K05456]
Igf1 (110561622): insulin-like growth factor I isoform X5 [K05459]
Hgf (110565312): hepatocyte growth factor isoform X1 [K05460]
Gas6 (110558232): growth arrest-specific 6 [K05464]
Src (110566227): proto-oncogene tyrosine-protein kinase Src isoform X2 [K05704; EC 2.7.10.2]
Plcg2 (110550263): 1-phosphatidylinositol 4,5-bisphosphate phosphodiesterase gamma-2 [K05859; EC 3.1.4.11]
Shc1 (110551574): SHC-transforming protein 1 isoform X1 [K06279]
Mtor (110548161): serine/threonine-protein kinase mTOR [K07203; EC 2.7.11.1]
Eif4ebp1 (110550200): eukaryotic translation initiation factor 4E-binding protein 1 [K07205]
Kras (110558913): GTPase KRas isoform X1 [K07827]
110544642: GTPase NRas [K07828]
Nras (110544765): GTPase NRas [K07828]
Nf1 (110550150): neurofibromin isoform X1 [K08052]
Tgfa (110547163): protransforming growth factor alpha [K08774]
Araf (110541705): serine/threonine-protein kinase A-Raf isoform X1 [K08845; EC 2.7.11.1]
Foxo3 (110555699): forkhead box protein O3 [K09408]
Gab1 (110555404): GRB2-associated-binding protein 1 isoform X1 [K09593]
Jak1 (110555551): tyrosine-protein kinase JAK1 [K11217; EC 2.7.10.2]
Bcl2l11 (110559284): bcl-2-like protein 11 isoform X1 [K16341]
Pdgfb (110557819): platelet-derived growth factor subunit B isoform X1 [K17386]
Shc2 (110551355): SHC-transforming protein 2 isoform X4 [K17447]
Shc3 (110559069): SHC-transforming protein 3 [K17448]
Shc4 (110550937): SHC-transforming protein 4 [K17449]
Fgf2 (110545886): fibroblast growth factor 2 [K18497]
Prkcb (110559612): protein kinase C beta type isoform X1 [K19662; EC 2.7.11.13]
Prkcg (110556016): protein kinase C gamma type [K19663; EC 2.7.11.13]

The pathway described above: EGFR tyrosine kinase inhibitor resistance - Meriones unguiculatus (Mongolian gerbil)
KEGG pathway mun01521
Class: Human Diseases > Drug resistance: antineoplastic

EGFR is a tyrosine kinase that participates in the regulation of cellular homeostasis. EGFR also serves as a stimulus for cancer growth. EGFR gene mutations and protein overexpression, both of which activate down- stream pathways, are associated with cancers, especially lung cancer. Several tyrosine kinase inhibitor (TKI) therapies against EGFR are currently administered and are initially effective in cancer patients who have EGFR mutations or aberrant activation of EGFR. However, the development of TKI resistance is common and results in the recurrence of tumors. Studies over the last decade have identified mechanisms that drive resistance to EGFR TKI treatment. Most outstanding mechanisms are: the secondary EGFR mutation (T790M), activation of alternative pathways (c-Met, HGF, AXL), aberrance of the downstream pathways (K-RAS mutations, loss of PTEN), impairment of the EGFR-TKIs-mediated apoptosis pathway (BCL2-like 11/BIM deletion polymorphism), histologic transformation, etc.
